L-leucine biosynthesis in Algoriphagus halophilus

Class: Amino-acid biosynthesis. Proteins placed by automatic annotation (unreviewed entries).

Sub-pathway: L-leucine from 3-methyl-2-oxobutanoate
Step 1 of 4: 2-isopropylmalate synthase (EC 2.3.3.13). Genes: leuA (SAMN05444394_2406, A0A1N6FFD7)
  3-methyl-2-oxobutanoate + acetyl-CoA + H2O = (2S)-2-isopropylmalate + CoA + H(+) [RHEA:21524]
Step 2 of 4: 3-isopropylmalate dehydratase (EC 4.2.1.33). Genes: leuC (SAMN05444394_2405, A0A1N6FF74), leuD (SAMN05444394_2404, A0A1N6FF97)
  (2R,3S)-3-isopropylmalate = (2S)-2-isopropylmalate [RHEA:32287]
Step 3 of 4: 3-isopropylmalate dehydrogenase (EC 1.1.1.85). Genes: leuB (SAMN05444394_2402, A0A1N6FF66)
  (2R,3S)-3-isopropylmalate + NAD(+) = 4-methyl-2-oxopentanoate + CO2 + NADH [RHEA:32271]
Step 4 of 4: branched-chain-amino-acid transaminase (EC 2.6.1.42). Genes: SAMN05444394_0982 (A0A1N6DIX0)
  L-valine + 2-oxoglutarate = 3-methyl-2-oxobutanoate + L-glutamate [RHEA:24813]
  L-isoleucine + 2-oxoglutarate = (S)-3-methyl-2-oxopentanoate + L-glutamate [RHEA:24801]
  L-leucine + 2-oxoglutarate = 4-methyl-2-oxopentanoate + L-glutamate [RHEA:18321]
